(R)-pantothenate biosynthesis in Paracoccus alkanivorans

Class: Cofactor biosynthesis. Proteins placed by automatic annotation (unreviewed entries).

Sub-pathway: (R)-pantoate from 3-methyl-2-oxobutanoate
Step 1 of 2: 3-methyl-2-oxobutanoate hydroxymethyltransferase (EC 2.1.2.11). Genes: panB (C9E81_17705, A0A3M0M557)
  (6R)-5,10-methylene-5,6,7,8-tetrahydrofolate + 3-methyl-2-oxobutanoate + H2O = 2-dehydropantoate + (6S)-5,6,7,8-tetrahydrofolate [RHEA:11824]

Sub-pathway: (R)-pantothenate from (R)-pantoate and beta-alanine
Step 1 of 1: pantoate--beta-alanine ligase (AMP-forming) (EC 6.3.2.1). Genes: panC (C9E81_17710, A0A3M0MNK0)
  (R)-pantoate + beta-alanine + ATP = (R)-pantothenate + AMP + diphosphate + H(+) [RHEA:10912]
